Lanosterol biosynthesis in Micractinium conductrix

Class: Terpene metabolism. Proteins placed by automatic annotation (unreviewed entries).

Member: arginine--tRNA ligase (EC 6.1.1.19). Genes: C2E20_8204 (A0A2P6V2B6)
  tRNA(Arg) + L-arginine + ATP = L-arginyl-tRNA(Arg) + AMP + diphosphate [RHEA:20301]
